A KEGG organism pathway
Organism: Ferriphaselus amnicola (Prokaryotes > Bacteria > Betaproteobacteria > Ferriphaselus)
Genes are placed on KEGG's reference pathway by orthology. The organism may not use every step.
Only part of this genome's gene assignments is listed here.

Genes:
  OYT1_ch0236: UDP-N-acetylglucosamine--N-acetylmuramyl-pentapeptide pyrophosphoryl-undecaprenol N-acetylglucosamine transferase [K02563; EC 2.4.1.227]

Name of this pathway: Vancomycin resistance - Ferriphaselus amnicola
KEGG pathway fam01502
Class: Human Diseases > Drug resistance: antimicrobial
